UDP-N-acetyl-alpha-D-glucosamine biosynthesis in Mycolicibacterium hippocampi

Class: Nucleotide-sugar biosynthesis. Proteins placed by automatic annotation (unreviewed entries).

Sub-pathway: UDP-N-acetyl-alpha-D-glucosamine from N-acetyl-alpha-D-glucosamine 1-phosphate
Step 1 of 1: UDP-N-acetylglucosamine diphosphorylase (EC 2.7.7.23); glucosamine-1-phosphate N-acetyltransferase (EC 2.3.1.157). Genes: glmU (MHIP_53800, A0A7I9ZVW9), glmU (HLY00_803, A0A850PX88)
  N-acetyl-alpha-D-glucosamine 1-phosphate + UTP + H(+) = UDP-N-acetyl-alpha-D-glucosamine + diphosphate [RHEA:13509]
  alpha-D-glucosamine 1-phosphate + acetyl-CoA = N-acetyl-alpha-D-glucosamine 1-phosphate + CoA + H(+) [RHEA:13725]
